One subsystem of Gut microbiome atlas model msp_1172, a genome-scale metabolic model of unclassified Christensenellaceae-Catabacteriaceae (metagenomic species pangenome msp_1172): 13 reactions.
The model file names no subsystems; reactions are grouped by the subsystem or pathway that their identifiers have in BiGG, VMH, KEGG or MetaCyc, so a group may be only a fragment of its pathway.

reaction | equation | compartment | EC | gene rule | PMID
alpha,alpha-Trehalose glucohydrolase | H2O + TRHL -> 2 D-Glucose | cytosol | 3.2.1.28 | - | -
Amylomaltase (maltotriose) | Maltose + Amylotriose <-> D-Glucose + Maltotetraose | cytosol | 2.4.1.25 | - | -
Amylomaltase (maltotetraose) | Maltose + Maltotetraose <-> D-Glucose + Maltopentaose | cytosol | 2.4.1.25 | - | -
Amylomaltase (maltopentaose) | Maltose + Maltopentaose <-> D-Glucose + Maltohexaose | cytosol | 2.4.1.25 | - | -
beta-D-Glucoside glucohydrolase | H2O + CELB -> 2 beta-D-Glucose | cytosol | 3.2.1.21 | - | -
1,4-beta-D-Glucan glucohydrolase | H2O + CELB -> 2 D-Glucose | cytosol | 3.2.1.74, 3.2.1.21 | - | -
beta-D-Glucose 1-phosphate 1,6-phosphomutase | beta-D-Glucose 1-phosphate <-> beta-D-Glucose 6-phosphate | cytosol | 5.4.2.6 | - | -
1,4-alpha-D-Glucan:orthophosphate alpha-D-glucosyltransferase | Phosphate + H+ + Starch <-> Glucose-1-phosphate + Amylose | cytosol | 2.4.1.1 | - | -
ATP:alpha-D-glucose-1-phosphate adenyltransferase | ATP + Glucose-1-phosphate <-> PPi + ADPglucose | cytosol | 2.7.7.27 | - | -
Cyclomaltodextrin dextrin-hydrolase (decyclizing) | H2O + Cyclomaltodextrin -> Maltodextrin | cytosol | 3.2.1.54 | - | -
D-Glucoside glucohydrolase | H2O + D-Glucoside -> D-Glucose + ROH | cytosol | 3.2.1.21 | - | -
1,4-alpha-D-Glucan maltohydrolase | Starch -> 4 D-Glucose + Maltose | cytosol | 3.2.1.2 | - | -
alpha-D-Glucoside glucohydrolase | H2O + Maltose -> 2 D-Glucose | cytosol | 3.2.1.20 | - | -

Subsystem: Starch and sucrose metabolism